UDP-N-acetyl-alpha-D-glucosamine biosynthesis in Ceuthmochares aereus

Class: Nucleotide-sugar biosynthesis. Proteins placed by automatic annotation (unreviewed entries).

Sub-pathway: N-acetyl-alpha-D-glucosamine 1-phosphate from alpha-D-glucosamine 6-phosphate (route I)
Step 1 of 2: glucosamine-phosphate N-acetyltransferase (EC 2.3.1.4). Genes: Gnpnat1 (CEUAER_R00836, A0A7L4K5R7)
  D-glucosamine 6-phosphate + acetyl-CoA = N-acetyl-D-glucosamine 6-phosphate + CoA + H(+) [RHEA:10292]
Step 2 of 2: phosphoacetylglucosamine mutase (EC 5.4.2.3). Genes: Pgm3 (CEUAER_R08432, A0A7L4JY45)
  N-acetyl-alpha-D-glucosamine 1-phosphate = N-acetyl-D-glucosamine 6-phosphate [RHEA:23804]

Sub-pathway: alpha-D-glucosamine 6-phosphate from D-fructose 6-phosphate
Step 1 of 1: glutamine--fructose-6-phosphate transaminase (isomerizing) (EC 2.6.1.16). Genes: Gfpt2 (CEUAER_R08906, A0A7L4K1T1)
  D-fructose 6-phosphate + L-glutamine = D-glucosamine 6-phosphate + L-glutamate [RHEA:13237]
